Gut microbiome atlas model msp_1718: Folate biosynthesis
Organism: unclassified Blautia (metagenomic species pangenome msp_1718)
11 reactions.
The model file names no subsystems; reactions are grouped by the subsystem or pathway that their identifiers have in BiGG, VMH, KEGG or MetaCyc, so a group may be only a fragment of its pathway.

1. GTP 7,8-8,9-dihydrolase, EC 3.5.4.16
   H2O + GTP → Formamidopyrimidine nucleoside triphosphate  (cytosol)

2. Formamidopyrimidine nucleoside triphosphate 7,8-8,9-dihydrolase, EC 3.5.4.16
   H2O + Formamidopyrimidine nucleoside triphosphate ⇌ Formate + H+ + 2,5-Diaminopyrimidine nucleoside triphosphate  (cytosol)

3. GTP 7,8-8,9-dihydrolase, EC 3.5.4.16, 6.-.-.-
   2,5-Diaminopyrimidine nucleoside triphosphate ⇌ 2,5-Diamino-6-(5'-triphosphoryl-3',4'-trihydroxy-2'-oxopentyl)- amino-4-oxopyrimidine  (cytosol)

4. 2-Amino-4-hydroxy-6-(erythro-1,2,3-trihydroxypropyl), EC 3.5.4.16
   2,5-Diamino-6-(5'-triphosphoryl-3',4'-trihydroxy-2'-oxopentyl)- amino-4-oxopyrimidine → H2O + 7,8-Dihydroneopterin 3'-triphosphate  (cytosol)

5. 2-Amino-4-hydroxy-6-(erythro-1,2,3-trihydroxypropyl), EC 3.1.3.1
   3 H2O + 7,8-Dihydroneopterin 3'-triphosphate → 3 Phosphate + 3 H+ + Dihydroneopterin  (cytosol)

6. 2-Amino-4-hydroxy-6-(D-erythro-1,2,3-trihydroxypropyl)-7,8-, EC 4.1.2.25
   Dihydroneopterin ⇌ Glycolaldehyde + 6-hydroxymethyl dihydropterin  (cytosol)

7. 2-Amino-4-hydroxy-6-hydroxymethyl-7,8-dihydropteridine:4-, EC 2.5.1.15
   ABEE + 6-hydroxymethyl dihydropterin → H2O + Dihydropteroate  (cytosol)

8. 7,8-dihydropteroate:L-glutamate ligase (ADP-forming), EC 6.3.2.12, 6.3.2.17
   ATP + L-Glutamate + Dihydropteroate → ADP + Phosphate + H+ + Dihydrofolate  (cytosol)

9. ATP:2-amino-4-hydroxy-6-hydroxymethyl-7,8-dihydropteridine, EC 2.7.6.3
   ATP + 6-hydroxymethyl dihydropterin → AMP + 2-Amino-4-hydroxy-6-hydroxymethyl-7-8-dihydropteridinediphosphate  (cytosol)

10. 2-Amino-4-hydroxy-6-hydroxymethyl-7,8-dihydropteridine-, EC 2.5.1.15
   ABEE + 2-Amino-4-hydroxy-6-hydroxymethyl-7-8-dihydropteridinediphosphate → PPi + Dihydropteroate  (cytosol)

11. Tetrahydrofolate:L-glutamate gamma-ligase (ADP-forming), EC 6.3.2.17
   ATP + L-Glutamate + Tetrahydrofolate → ADP + Phosphate + H+ + THF-L-glutamate  (cytosol)